Lipid metabolism > lipid A biosynthesis > tetra-acyl-disaccharide kinase (LpxK)
Solanum tuberosum, MapMan bin assignment (PLAZA 5.0)

Identifier: 5.6.5
Parent bin: Lipid metabolism > lipid A biosynthesis

Genes assigned to this bin (1):
- PGSC0003DMG400022313
